A KEGG organism pathway
Organism: Ectothiorhodospiraceae bacterium BW-2 (Prokaryotes > Bacteria > other Gammaproteobacteria > unclassified Ectothiorhodospiraceae)
Derived from the reference map by orthology, which does not show that the pathway is active here.
Only part of this genome's gene assignments is listed here.

Reaction sequence 1 (genes listed for only part of it)
Step 1: Pyruvate => (S)-2-Acetolactate. (S)-2-Acetolactate + CO2 <=> 2 Pyruvate (R00226, EC 2.2.1.6). Catalysed by acetolactate synthase I/III small subunit: ilvN (D5085_05610).
Step 2: (S)-2-Acetolactate <=> 3-Hydroxy-3-methyl-2-oxobutanoic acid (R05071, EC 1.1.1.86). Catalysed by ketol-acid reductoisomerase: ilvC (D5085_05605).
Step 3: 3-Hydroxy-3-methyl-2-oxobutanoic acid <=> (R)-2,3-Dihydroxy-3-methylbutanoate. (R)-2,3-Dihydroxy-3-methylbutanoate + NADP+ <=> 3-Hydroxy-3-methyl-2-oxobutanoic acid + NADPH + H+ (R04440, EC 1.1.1.86). Catalysed by ketol-acid reductoisomerase: ilvC.
- Alternative to steps 2-3: (S)-2-Acetolactate => (R)-2,3-Dihydroxy-3-methylbutanoate. (R)-2,3-Dihydroxy-3-methylbutanoate + NADP+ <=> (S)-2-Acetolactate + NADPH + H+ (R04439, EC 1.1.1.86). Catalysed by ketol-acid reductoisomerase: ilvC.
Step 4: (R)-2,3-Dihydroxy-3-methylbutanoate => 3-Methyl-2-oxobutanoic acid. Reaction R04441.
Step 5: 3-Methyl-2-oxobutanoic acid => L-Valine. Reaction R01214.
Step 6: New starting compound: 2-Oxobutanoate => (S)-2-Aceto-2-hydroxybutanoate. Pyruvate + 2-Oxobutanoate <=> (S)-2-Aceto-2-hydroxybutanoate + CO2 (R08648, EC 2.2.1.6). Catalysed by acetolactate synthase I/III small subunit: ilvN.
Step 7: (S)-2-Aceto-2-hydroxybutanoate <=> (R)-3-Hydroxy-3-methyl-2-oxopentanoate (R05069, EC 1.1.1.86). Catalysed by ketol-acid reductoisomerase: ilvC.
Step 8: (R)-3-Hydroxy-3-methyl-2-oxopentanoate <=> (R)-2,3-Dihydroxy-3-methylpentanoate. (R)-2,3-Dihydroxy-3-methylpentanoate + NADP+ <=> (R)-3-Hydroxy-3-methyl-2-oxopentanoate + NADPH + H+ (R05068, EC 1.1.1.86). Catalysed by ketol-acid reductoisomerase: ilvC.
Step 9: (R)-2,3-Dihydroxy-3-methylpentanoate => (S)-3-Methyl-2-oxopentanoic acid. Reaction R05070.
Step 10: (S)-3-Methyl-2-oxopentanoic acid => L-Isoleucine. Reaction R02199.

Reaction sequence 2 (genes listed for only part of it)
Step 1: 3-Methyl-2-oxobutanoic acid + Acetyl-CoA => alpha-Isopropylmalate. Reaction R01213.
Step 2: alpha-Isopropylmalate <=> (2R,3S)-3-Isopropylmalate. alpha-Isopropylmalate <=> 2-Isopropylmaleate + H2O (R03968, EC 4.2.1.33). Catalysed by 3-isopropylmalate/(R)-2-methylmalate dehydratase large subunit: leuC (D5085_14070); 3-isopropylmalate/(R)-2-methylmalate dehydratase small subunit: leuD (D5085_14075). Then: (2R,3S)-3-Isopropylmalate <=> 2-Isopropylmaleate + H2O (R04001, EC 4.2.1.33). Catalysed by 3-isopropylmalate/(R)-2-methylmalate dehydratase large subunit: leuC; 3-isopropylmalate/(R)-2-methylmalate dehydratase small subunit: leuD.
Step 3: (2R,3S)-3-Isopropylmalate => 4-Methyl-2-oxopentanoate. (2R,3S)-3-Isopropylmalate + NAD+ <=> (2S)-2-Isopropyl-3-oxosuccinate + NADH + H+ (R04426, EC 1.1.1.85). Catalysed by 3-isopropylmalate dehydrogenase: leuB (D5085_14080). Then: 4-Methyl-2-oxopentanoate + CO2 <=> (2S)-2-Isopropyl-3-oxosuccinate (R01652). Non-enzymatic.

Reaction sequence 3 (genes listed for only part of it)
Step 1: Pyruvate => (R)-2-Methylmalate. Reaction R07399.
Step 2: (R)-2-Methylmalate => 2-Methylmaleate. (R)-2-Methylmalate <=> 2-Methylmaleate + H2O (R03896, EC 4.2.1.35). Catalysed by 3-isopropylmalate/(R)-2-methylmalate dehydratase large subunit: leuC; 3-isopropylmalate/(R)-2-methylmalate dehydratase small subunit: leuD.
Step 3: 2-Methylmaleate => D-erythro-3-Methylmalate. 2-Methylmaleate + H2O <=> D-erythro-3-Methylmalate (R03898, EC 4.2.1.35). Catalysed by 3-isopropylmalate/(R)-2-methylmalate dehydratase large subunit: leuC; 3-isopropylmalate/(R)-2-methylmalate dehydratase small subunit: leuD.
Step 4: D-erythro-3-Methylmalate => 2-Oxobutanoate. 2-Oxobutanoate + CO2 + NADH + H+ <=> D-erythro-3-Methylmalate + NAD+ (R00994, EC 1.1.1.85). Catalysed by 3-isopropylmalate dehydrogenase: leuB.

Further reactions
- L-Threonine => 2-Oxobutanoate. L-Threonine <=> 2-Oxobutanoate + Ammonia (R00996, EC 4.3.1.19). Catalysed by threonine dehydratase: ilvA (D5085_13580).

Name of this pathway: Valine, leucine and isoleucine biosynthesis - Ectothiorhodospiraceae bacterium BW-2
KEGG pathway ebx00290
Class: Metabolism > Amino acid metabolism

Modules complete in this genome
- Valine/isoleucine biosynthesis, pyruvate => valine / 2-oxobutanoate => isoleucine (M00019)
- Isoleucine biosynthesis, threonine => 2-oxobutanoate => isoleucine (M00570)
- Leucine biosynthesis, 2-oxoisovalerate => 2-oxoisocaproate (M00432)
